# RNA biosynthesis > RNA polymerase II-dependent transcription > transcription co-activation > SAGA complex > SPT recruitment module > component ADA1

Organism: Citrus clementina
Source: MapMan bin assignment (PLAZA 5.0)

Genes assigned to this bin (4):
LOC18034754, LOC18036452, LOC18037829, LOC18053878

Identifier: 15.3.4.3.3.2
Parent bin: RNA biosynthesis > RNA polymerase II-dependent transcription > transcription co-activation > SAGA complex > SPT recruitment module
